Organism: Candidatus Methylopumilus turicensis MMS-10A-171, genome GCF_000953015.1 (Betaproteobacteria); 12 of 12 orthologous groups of one pathway present.

- ArgA, N-acetylglutamate synthase (COG1246; EC 2.3.1.1): BN1209_RS07525 (WP_045751628.1, 547 aa)
- ArgJ, Glutamate N-acetyltransferase (ornithine transacetylase) (COG1364; EC 2.3.1.1;EC 2.3.1.35): BN1209_RS07455 (WP_045751615.1, 409 aa)
- ArgB, N-acetylglutamate kinase (COG0548; EC 2.7.2.8): BN1209_RS07525 (WP_045751628.1, 547 aa), BN1209_RS07530 (WP_045751629.1, 294 aa)
- ArgC, N-acetyl-gamma-glutamylphosphate reductase (COG0002; EC 1.2.1.38): BN1209_RS00200 (WP_045750439.1, 344 aa)
- ArgD, Acetylornithine aminotransferase (COG0160; EC 2.6.1.11): BN1209_RS02750 (WP_045750843.1, 457 aa)
- ArgD, Acetylornithine aminotransferase (COG4992; EC 2.6.1.11;EC 2.6.1.17): BN1209_RS04960 (WP_045751220.1, 393 aa)
- ArgE, Acetylornithine deacetylase (COG0624; EC 3.5.1.16): BN1209_RS03220 (WP_045750925.1, 375 aa)
- CarA, Carbamoylphosphate synthase small subunit (COG0505; EC 6.3.5.5): BN1209_RS06415 (WP_045751442.1, 377 aa)
- CarB, Carbamoylphosphate synthase large subunit (COG0458; EC 6.3.5.5): BN1209_RS06410 (WP_045751441.1, 1067 aa)
- ArgF, Ornithine carbamoyltransferase (COG0078; EC 2.1.3.3): BN1209_RS04955 (WP_045751219.1, 305 aa)
- ArgG, Argininosuccinate synthase (COG0137; EC 6.3.4.5): BN1209_RS04950 (WP_045751218.1, 407 aa)
- ArgH, Argininosuccinate lyase (COG0165; EC 4.3.2.1): BN1209_RS00120 (WP_045750427.1, 469 aa)

Pathway or system: Arginine biosynthesis.
